Hydrogen sulfide biosynthesis in Azospirillum humicireducens

Class: Sulfur metabolism. Proteins placed by automatic annotation (unreviewed entries).

Sub-pathway: sulfite from sulfate
Step 1 of 3: sulfate adenylyltransferase (EC 2.7.7.4). Genes: cysD (A6A40_24235, A0A2R4VUU5)
  sulfate + ATP + H(+) = adenosine 5'-phosphosulfate + diphosphate [RHEA:18133]
Step 1 of 3: sulfate adenylyltransferase (EC 2.7.7.4); adenylyl-sulfate kinase (EC 2.7.1.25). Genes: cysC (A6A40_03165, A0A160JE01), cysN (A6A40_24240, A0A2R4VUP7)
  sulfate + ATP + H(+) = adenosine 5'-phosphosulfate + diphosphate [RHEA:18133]
  adenosine 5'-phosphosulfate + ATP = 3'-phosphoadenylyl sulfate + ADP + H(+) [RHEA:24152]
